DNA damage response > homologous recombination repair (HR) > exonuclease (EXO1)
Oryza sativa ssp. japonica, MapMan bin assignment (PLAZA 5.0)

Identifier: 14.3.4
Parent bin: DNA damage response > homologous recombination repair (HR)

Genes assigned to this bin (1):
- LOC4327899 (exonuclease 1-like)
